Hormone signaling, transport, and metabolism

Organism: Triticum turgidum
Source: Plant Reactome R-TTU-2744341

Inferred computationally, by protein orthology, from the curated rice pathway; names of forms and residue numbers follow that pathway's proteins.

Part of: Metabolism and regulation
Contains the pathways:
- Strigolactone biosynthesis (followed by: Strigolactone signaling)
- Strigolactone signaling
- IAA biosynthesis I
- IAA biosynthesis II
- IAA biosynthesis VI (via indole-3-acetamide)
- Brassinosteroid biosynthesis II
- Cytokinins 7-N-glucoside biosynthesis
- Cytokinins 9-N-glucoside biosynthesis
- Cytokinins-O-glucoside biosynthesis
- Jasmonic acid biosynthesis
- Jasmonic acid signaling
- GA12 biosynthesis
- Gibberellin biosynthesis I (non C-3, non C-13 hydroxylation)
- Gibberellin biosynthesis II (early C-3 hydroxylation)
- Gibberellin biosynthesis III (early C-13 hydroxylation)
- ABA biosynthesis and mediated signaling
- Abscisic acid homeostasis
- Ethylene biosynthesis and signaling
- Brassinosteroid signaling
- Gibberellin signaling
- Salicylic acid signaling
- Auxin signalling
- Auxin transport

Genes (sub-pathways included) (607): TRITD0Uv1G014430, TRITD0Uv1G024200, TRITD0Uv1G026760, TRITD0Uv1G028260, TRITD0Uv1G034160, TRITD0Uv1G039000, TRITD0Uv1G041210, TRITD0Uv1G043630, TRITD0Uv1G068560, TRITD0Uv1G099070, TRITD0Uv1G114800, TRITD1Av1G006450, TRITD1Av1G013690, TRITD1Av1G029760, TRITD1Av1G033730, TRITD1Av1G036620, TRITD1Av1G049300, TRITD1Av1G095730, TRITD1Av1G099460, TRITD1Av1G113630, TRITD1Av1G120860, TRITD1Av1G124530, TRITD1Av1G126650, TRITD1Av1G134920, TRITD1Av1G149730, TRITD1Av1G162210, TRITD1Av1G172090, TRITD1Av1G173210, TRITD1Av1G192940, TRITD1Av1G195030, TRITD1Av1G199120, TRITD1Av1G211520, TRITD1Av1G213510, TRITD1Av1G213680, TRITD1Av1G220760, TRITD1Av1G220840, TRITD1Av1G224190, TRITD1Bv1G017570, TRITD1Bv1G017580, TRITD1Bv1G039170, TRITD1Bv1G042610, TRITD1Bv1G048330, TRITD1Bv1G058280, TRITD1Bv1G099930, TRITD1Bv1G102010, TRITD1Bv1G112780, TRITD1Bv1G113350, TRITD1Bv1G113560, TRITD1Bv1G120240, TRITD1Bv1G122270, TRITD1Bv1G129010, TRITD1Bv1G148340, TRITD1Bv1G157540, TRITD1Bv1G158720, TRITD1Bv1G182880, TRITD1Bv1G183110, TRITD1Bv1G185650, TRITD1Bv1G188910, TRITD1Bv1G197600, TRITD1Bv1G210070, TRITD1Bv1G212940, TRITD1Bv1G218300, TRITD1Bv1G218420, TRITD1Bv1G222110, TRITD2Av1G000170, TRITD2Av1G011110, TRITD2Av1G011190, TRITD2Av1G017790, TRITD2Av1G021650, TRITD2Av1G021720, TRITD2Av1G025180, TRITD2Av1G026020, TRITD2Av1G031220, TRITD2Av1G050640, TRITD2Av1G055020, TRITD2Av1G059870, TRITD2Av1G065030, TRITD2Av1G136080, TRITD2Av1G136210, TRITD2Av1G138880, TRITD2Av1G160200, TRITD2Av1G172620, TRITD2Av1G173010, TRITD2Av1G189400, TRITD2Av1G192440, TRITD2Av1G194050, TRITD2Av1G200110, TRITD2Av1G224680, TRITD2Av1G231770, TRITD2Av1G232240, TRITD2Av1G234510, TRITD2Av1G234970, TRITD2Av1G236730, TRITD2Av1G243980, TRITD2Av1G249710, TRITD2Av1G255600, TRITD2Av1G258190, TRITD2Av1G262110, TRITD2Av1G267740, TRITD2Av1G268360, TRITD2Av1G270700, TRITD2Av1G273430, TRITD2Av1G276640, TRITD2Av1G276650, TRITD2Av1G284350, TRITD2Av1G285850, TRITD2Av1G294400, TRITD2Av1G295370, TRITD2Bv1G001000, TRITD2Bv1G002730, TRITD2Bv1G003120, TRITD2Bv1G014190, TRITD2Bv1G014230, TRITD2Bv1G023960, TRITD2Bv1G028690, TRITD2Bv1G028750, TRITD2Bv1G032690, TRITD2Bv1G033580, TRITD2Bv1G034080, TRITD2Bv1G062410, TRITD2Bv1G066360, TRITD2Bv1G070160, TRITD2Bv1G073830, TRITD2Bv1G078080, TRITD2Bv1G121430, TRITD2Bv1G124930, TRITD2Bv1G125530, TRITD2Bv1G142790, TRITD2Bv1G143220, TRITD2Bv1G154620, TRITD2Bv1G158360, TRITD2Bv1G159950, TRITD2Bv1G163170, TRITD2Bv1G187180, TRITD2Bv1G193700, TRITD2Bv1G194390, TRITD2Bv1G196680, TRITD2Bv1G196960, TRITD2Bv1G197100, TRITD2Bv1G198720, TRITD2Bv1G204570, TRITD2Bv1G210250, TRITD2Bv1G210320, TRITD2Bv1G211590, TRITD2Bv1G211630, TRITD2Bv1G218040, TRITD2Bv1G220540, TRITD2Bv1G224750, TRITD2Bv1G231460, TRITD2Bv1G232020, TRITD2Bv1G233900, TRITD2Bv1G236780, TRITD2Bv1G240700, TRITD2Bv1G240710, TRITD2Bv1G242640, TRITD2Bv1G242830, TRITD2Bv1G251950, TRITD2Bv1G253640, TRITD2Bv1G259450, TRITD2Bv1G263610, TRITD2Bv1G265440, TRITD2Bv1G266450, TRITD3Av1G000020, TRITD3Av1G003130, TRITD3Av1G008730, TRITD3Av1G010720, TRITD3Av1G014740, TRITD3Av1G020860, TRITD3Av1G027200, TRITD3Av1G029880, TRITD3Av1G030540, TRITD3Av1G030990, TRITD3Av1G032110, TRITD3Av1G032230, TRITD3Av1G032750, TRITD3Av1G033610, TRITD3Av1G033880, TRITD3Av1G043110, TRITD3Av1G043260, TRITD3Av1G043320, TRITD3Av1G051880, TRITD3Av1G058120, TRITD3Av1G063560, TRITD3Av1G063750, TRITD3Av1G065060, TRITD3Av1G067970, TRITD3Av1G074690, TRITD3Av1G077250, TRITD3Av1G080890, TRITD3Av1G106790, TRITD3Av1G128810, TRITD3Av1G130160, TRITD3Av1G150670, TRITD3Av1G154630, TRITD3Av1G155240, TRITD3Av1G158730, TRITD3Av1G163070, TRITD3Av1G164800, TRITD3Av1G166730, TRITD3Av1G169680, TRITD3Av1G174210, TRITD3Av1G179540, TRITD3Av1G181880, TRITD3Av1G184580, TRITD3Av1G187750, TRITD3Av1G188760, TRITD3Av1G194800, TRITD3Av1G195430, TRITD3Av1G205220, TRITD3Av1G206330, TRITD3Av1G209080, TRITD3Av1G210050, TRITD3Av1G213210, TRITD3Av1G220570, TRITD3Av1G223050, TRITD3Av1G223490, TRITD3Av1G225300, TRITD3Av1G231420, TRITD3Av1G237000, TRITD3Av1G250150, TRITD3Av1G252560, TRITD3Av1G259240, TRITD3Av1G259280, TRITD3Av1G276070, TRITD3Av1G276950, TRITD3Av1G277060, TRITD3Av1G282020, TRITD3Bv1G001850, TRITD3Bv1G004960, TRITD3Bv1G010070, TRITD3Bv1G012020, TRITD3Bv1G018540, TRITD3Bv1G024020, TRITD3Bv1G031000, TRITD3Bv1G034480, TRITD3Bv1G035790, TRITD3Bv1G037240, TRITD3Bv1G039080, TRITD3Bv1G039450, TRITD3Bv1G040100, TRITD3Bv1G042230, TRITD3Bv1G042780, TRITD3Bv1G051490, TRITD3Bv1G051660, TRITD3Bv1G051800, TRITD3Bv1G056460, TRITD3Bv1G057480, TRITD3Bv1G069320, TRITD3Bv1G070470, TRITD3Bv1G076400, TRITD3Bv1G081140, TRITD3Bv1G081730, TRITD3Bv1G082570, TRITD3Bv1G086210, TRITD3Bv1G109120, TRITD3Bv1G118560, TRITD3Bv1G120000, TRITD3Bv1G133450, TRITD3Bv1G135500, TRITD3Bv1G136170, TRITD3Bv1G138640, TRITD3Bv1G142470, TRITD3Bv1G144720, TRITD3Bv1G145040, TRITD3Bv1G148410, TRITD3Bv1G154830, TRITD3Bv1G160430, TRITD3Bv1G162510, TRITD3Bv1G166810, TRITD3Bv1G171000, TRITD3Bv1G172050, TRITD3Bv1G177860, TRITD3Bv1G183130, TRITD3Bv1G185860, TRITD3Bv1G186890, TRITD3Bv1G192840, TRITD3Bv1G194010, TRITD3Bv1G195790, TRITD3Bv1G204600, TRITD3Bv1G205650, TRITD3Bv1G206960, TRITD3Bv1G209470, TRITD3Bv1G218260, TRITD3Bv1G241970, TRITD3Bv1G244910, TRITD3Bv1G252860, TRITD3Bv1G270860, TRITD3Bv1G272750, TRITD3Bv1G272830, TRITD3Bv1G277420, TRITD4Av1G001540, TRITD4Av1G002020, TRITD4Av1G002030, TRITD4Av1G002670, TRITD4Av1G006050, TRITD4Av1G006170, TRITD4Av1G036330, TRITD4Av1G040840, TRITD4Av1G042650, TRITD4Av1G053880, TRITD4Av1G063650, TRITD4Av1G064430, TRITD4Av1G066070, TRITD4Av1G067680, TRITD4Av1G096940, TRITD4Av1G126510, TRITD4Av1G144010, TRITD4Av1G144640, TRITD4Av1G146990, TRITD4Av1G158770, TRITD4Av1G170480, TRITD4Av1G184160, TRITD4Av1G187630, TRITD4Av1G193250, TRITD4Av1G193980, TRITD4Av1G194130, TRITD4Av1G201080, TRITD4Av1G204340, TRITD4Av1G204350, TRITD4Av1G206770, TRITD4Av1G211440, TRITD4Av1G215630, TRITD4Av1G220240, TRITD4Av1G248000, TRITD4Av1G248840, TRITD4Av1G248900, TRITD4Av1G249300, TRITD4Av1G249370, TRITD4Av1G256440, TRITD4Av1G257910, TRITD4Av1G261500, TRITD4Bv1G000070, TRITD4Bv1G000080, TRITD4Bv1G001490, TRITD4Bv1G007870, TRITD4Bv1G012280, TRITD4Bv1G012560, TRITD4Bv1G013050, TRITD4Bv1G018890, TRITD4Bv1G021800, TRITD4Bv1G036960, TRITD4Bv1G039130, TRITD4Bv1G057140, TRITD4Bv1G058730, TRITD4Bv1G059160, TRITD4Bv1G068430, TRITD4Bv1G085890, TRITD4Bv1G106050, TRITD4Bv1G108240, TRITD4Bv1G109700, TRITD4Bv1G111390, TRITD4Bv1G112190, TRITD4Bv1G119590, TRITD4Bv1G128750, TRITD4Bv1G130260, TRITD4Bv1G133940, TRITD4Bv1G153980, TRITD4Bv1G167700, TRITD4Bv1G167790, TRITD4Bv1G172070, TRITD4Bv1G172710, TRITD4Bv1G172720, TRITD4Bv1G175480, TRITD4Bv1G184330, TRITD4Bv1G184350, TRITD4Bv1G184360, TRITD4Bv1G208050, TRITD5Av1G002820, TRITD5Av1G013080, TRITD5Av1G021980, TRITD5Av1G027290, TRITD5Av1G035270, TRITD5Av1G051270, TRITD5Av1G055530, TRITD5Av1G057250, TRITD5Av1G099940, TRITD5Av1G115560, TRITD5Av1G129310, TRITD5Av1G137650, TRITD5Av1G138360, TRITD5Av1G143580, TRITD5Av1G143590, TRITD5Av1G146930, TRITD5Av1G147210, TRITD5Av1G147230, TRITD5Av1G154990, TRITD5Av1G159810, TRITD5Av1G160330, TRITD5Av1G161430, TRITD5Av1G165690, TRITD5Av1G175900, TRITD5Av1G176750, TRITD5Av1G177140, TRITD5Av1G180570, TRITD5Av1G182270, TRITD5Av1G192640, TRITD5Av1G193240, TRITD5Av1G198650, TRITD5Av1G200090, TRITD5Av1G201930, TRITD5Av1G211060, TRITD5Av1G211170, TRITD5Av1G213800, TRITD5Av1G215910, TRITD5Av1G224540, TRITD5Av1G228510, TRITD5Av1G235190, TRITD5Av1G239070, TRITD5Av1G247330, TRITD5Bv1G002860, TRITD5Bv1G010710, TRITD5Bv1G011050, TRITD5Bv1G013510, TRITD5Bv1G022380, TRITD5Bv1G032970, TRITD5Bv1G047150, TRITD5Bv1G050240, TRITD5Bv1G051170, TRITD5Bv1G081950, TRITD5Bv1G097230, TRITD5Bv1G108060, TRITD5Bv1G115590, TRITD5Bv1G118270, TRITD5Bv1G122420, TRITD5Bv1G124380, TRITD5Bv1G128310, TRITD5Bv1G133470, TRITD5Bv1G133500, TRITD5Bv1G136580, TRITD5Bv1G136780, TRITD5Bv1G136790, TRITD5Bv1G143750, TRITD5Bv1G143800, TRITD5Bv1G150070, TRITD5Bv1G152290, TRITD5Bv1G153320, TRITD5Bv1G157270, TRITD5Bv1G166250, TRITD5Bv1G166420, TRITD5Bv1G166430, TRITD5Bv1G170730, TRITD5Bv1G184880, TRITD5Bv1G185630, TRITD5Bv1G192230, TRITD5Bv1G195070, TRITD5Bv1G197020, TRITD5Bv1G209730, TRITD5Bv1G212660, TRITD5Bv1G212720, TRITD5Bv1G223970, TRITD5Bv1G227350, TRITD5Bv1G234440, TRITD5Bv1G234740, TRITD5Bv1G239990, TRITD5Bv1G244580, TRITD5Bv1G248890, TRITD5Bv1G252290, TRITD6Av1G001790, TRITD6Av1G037770, TRITD6Av1G052760, TRITD6Av1G056010, TRITD6Av1G059930, TRITD6Av1G063550, TRITD6Av1G068340, TRITD6Av1G071460, TRITD6Av1G081960, TRITD6Av1G087280, TRITD6Av1G087940, TRITD6Av1G132880, TRITD6Av1G150060, TRITD6Av1G150130, TRITD6Av1G150150, TRITD6Av1G154680, TRITD6Av1G157680, TRITD6Av1G167090, TRITD6Av1G181020, TRITD6Av1G189560, TRITD6Av1G192960, TRITD6Av1G194030, TRITD6Av1G198950, TRITD6Av1G200000, TRITD6Av1G202670, TRITD6Av1G205070, TRITD6Av1G212850, TRITD6Av1G220090, TRITD6Bv1G003060, TRITD6Bv1G024580, TRITD6Bv1G028180, TRITD6Bv1G050740, TRITD6Bv1G064600, TRITD6Bv1G066900, TRITD6Bv1G069000, TRITD6Bv1G072690, TRITD6Bv1G074270, TRITD6Bv1G076100, TRITD6Bv1G086310, TRITD6Bv1G094890, TRITD6Bv1G095210, TRITD6Bv1G136470, TRITD6Bv1G136510, TRITD6Bv1G140530, TRITD6Bv1G144270, TRITD6Bv1G152310, TRITD6Bv1G170540, TRITD6Bv1G179870, TRITD6Bv1G184960, TRITD6Bv1G186300, TRITD6Bv1G195200, TRITD6Bv1G197570, TRITD6Bv1G200380, TRITD6Bv1G210060, TRITD6Bv1G213350, TRITD6Bv1G220670, TRITD7Av1G001670, TRITD7Av1G004450, TRITD7Av1G006210, TRITD7Av1G013470, TRITD7Av1G013500, TRITD7Av1G013510, TRITD7Av1G013810, TRITD7Av1G014330, TRITD7Av1G014570, TRITD7Av1G014610, TRITD7Av1G014640, TRITD7Av1G014650, TRITD7Av1G014670, TRITD7Av1G014720, TRITD7Av1G014740, TRITD7Av1G014750, TRITD7Av1G031930, TRITD7Av1G038350, TRITD7Av1G051530, TRITD7Av1G063180, TRITD7Av1G086060, TRITD7Av1G091960, TRITD7Av1G092020, TRITD7Av1G092250, TRITD7Av1G102310, TRITD7Av1G143200, TRITD7Av1G146530, TRITD7Av1G151670, TRITD7Av1G155440, TRITD7Av1G170400, TRITD7Av1G176250, TRITD7Av1G184510, TRITD7Av1G196450, TRITD7Av1G197420, TRITD7Av1G198070, TRITD7Av1G207460, TRITD7Av1G208540, TRITD7Av1G208560, TRITD7Av1G208580, TRITD7Av1G223210, TRITD7Av1G224400, TRITD7Av1G226310, TRITD7Av1G233710, TRITD7Av1G239120, TRITD7Av1G244110, TRITD7Av1G245930, TRITD7Av1G252390, TRITD7Av1G256980, TRITD7Av1G257700, TRITD7Av1G257740, TRITD7Av1G264490, TRITD7Av1G264530, TRITD7Av1G264670, TRITD7Bv1G002540, TRITD7Bv1G010670, TRITD7Bv1G010770, TRITD7Bv1G025920, TRITD7Bv1G039810, TRITD7Bv1G060710, TRITD7Bv1G068230, TRITD7Bv1G068380, TRITD7Bv1G075550, TRITD7Bv1G092890, TRITD7Bv1G106940, TRITD7Bv1G108950, TRITD7Bv1G114870, TRITD7Bv1G127930, TRITD7Bv1G133800, TRITD7Bv1G136310, TRITD7Bv1G137990, TRITD7Bv1G141570, TRITD7Bv1G147450, TRITD7Bv1G147990, TRITD7Bv1G149540, TRITD7Bv1G161290, TRITD7Bv1G161840, TRITD7Bv1G171300, TRITD7Bv1G172240, TRITD7Bv1G174020, TRITD7Bv1G183060, TRITD7Bv1G188290, TRITD7Bv1G192960, TRITD7Bv1G193150, TRITD7Bv1G194180, TRITD7Bv1G201910, TRITD7Bv1G207090, TRITD7Bv1G207970, TRITD7Bv1G214660, TRITD7Bv1G214970, TRITD7Bv1G215020, TRITD7Bv1G215210, TRITD7Bv1G215290, TRITD7Bv1G215570, TRITD7Bv1G225130